Organism: Anaerobacillus alkalilacustris. Proteins placed by automatic annotation (unreviewed entries).

Sub-pathway: iminoaspartate from L-aspartate (oxidase route)
Step 1 of 1: L-aspartate oxidase (EC 1.4.3.16). Genes: BKP37_04885 (A0A1S2LW78)
  L-aspartate + O2 = iminosuccinate + H2O2 [RHEA:25876]

Sub-pathway: nicotinate D-ribonucleotide from nicotinate
Step 1 of 1: nicotinate phosphoribosyltransferase (EC 6.3.4.21); nicotinate-nucleotide diphosphorylase (carboxylating) (EC 2.4.2.19). Genes: BKP37_13500 (A0A1S2LIV7)
  5-phospho-alpha-D-ribose 1-diphosphate + nicotinate + ATP + H2O = nicotinate beta-D-ribonucleotide + ADP + phosphate + diphosphate [RHEA:36163]
  nicotinate beta-D-ribonucleotide + CO2 + diphosphate = quinolinate + 5-phospho-alpha-D-ribose 1-diphosphate + 2 H(+) [RHEA:12733]

Sub-pathway: quinolinate from iminoaspartate
Step 1 of 1: quinolinate synthase (EC 2.5.1.72). Genes: nadA (BKP37_04895, A0A1S2LW65)
  iminosuccinate + dihydroxyacetone phosphate = quinolinate + phosphate + 2 H2O + H(+) [RHEA:25888]

Sub-pathway: nicotinate D-ribonucleotide from quinolinate
Step 1 of 1: nicotinate-nucleotide diphosphorylase (carboxylating) (EC 2.4.2.19). Genes: BKP37_04890 (A0A1S2LYS6)
  nicotinate beta-D-ribonucleotide + CO2 + diphosphate = quinolinate + 5-phospho-alpha-D-ribose 1-diphosphate + 2 H(+) [RHEA:12733]

Sub-pathway: deamido-NAD(+) from nicotinate D-ribonucleotide
Step 1 of 1: nicotinate-nucleotide adenylyltransferase (EC 2.7.7.18). Genes: nadD (BKP37_05380, A0A1S2LYZ2)
  nicotinate beta-D-ribonucleotide + ATP + H(+) = deamido-NAD(+) + diphosphate [RHEA:22860]

Sub-pathway: NAD(+) from deamido-NAD(+) (ammonia route)
Step 1 of 1: NAD(+) synthase (EC 6.3.1.5). Genes: nadE (BKP37_10835, A0A1S2LPI3)
  deamido-NAD(+) + NH4(+) + ATP = AMP + diphosphate + NAD(+) + H(+) [RHEA:21188]

Pathway: NAD(+) biosynthesis (cofactor biosynthesis) in Anaerobacillus alkalilacustris.
